MapMan bin: Protein homeostasis > ubiquitin-proteasome system > ubiquitin-fold protein deconjugation > ubiquitin deconjugation > OTU deubiquitinase activities > deubiquitinase (OTU5)
Species: Miscanthus sinensis
Database: MapMan bin assignment (PLAZA 5.0)
Identifier: 19.2.3.1.2.4
Parent bin: Protein homeostasis > ubiquitin-proteasome system > ubiquitin-fold protein deconjugation > ubiquitin deconjugation > OTU deubiquitinase activities

Genes assigned to this bin (2):
- Misin01G039300
- Misin02G024900
